Adenosylcobalamin biosynthesis in Flavobacterium columnare ATCC 49512

Class: Cofactor biosynthesis. Proteins placed by automatic annotation (unreviewed entries).

Sub-pathway: cob(II)yrinate a,c-diamide from sirohydrochlorin (anaerobic route)
Step 6 of 10: cobalt-precorrin-5B (C(1))-methyltransferase (EC 2.1.1.195). Genes: cbiD (FCOL_02405, G8X4A3)
  Co-precorrin-5B + S-adenosyl-L-methionine = Co-precorrin-6A + S-adenosyl-L-homocysteine [RHEA:26285]
Step 10 of 10: cobyrinate a,c-diamide synthase (glutamine-hydrolyzing) (EC 6.3.5.11). Genes: cbiA (FCOL_02485, G8X4B9)
  cob(II)yrinate + 2 L-glutamine + 2 ATP + 2 H2O = cob(II)yrinate a,c diamide + 2 L-glutamate + 2 ADP + 2 phosphate + 2 H(+) [RHEA:26289]

Sub-pathway: adenosylcobalamin from cob(II)yrinate a,c-diamide
Step 2 of 7: corrinoid adenosyltransferase (EC 2.5.1.17). Genes: FCOL_02390 (G8X4A0), FCOL_12150 (G8X8Z8)
  2 cob(II)alamin + reduced [electron-transfer flavoprotein] + 2 ATP = 2 adenosylcob(III)alamin + 2 triphosphate + oxidized [electron-transfer flavoprotein] + 3 H(+) [RHEA:28671]
  2 cob(II)yrinate a,c diamide + reduced [electron-transfer flavoprotein] + 2 ATP = 2 adenosylcob(III)yrinate a,c-diamide + 2 triphosphate + oxidized [electron-transfer flavoprotein] + 3 H(+) [RHEA:11528]
Step 5 of 7: adenosylcobinamide-phosphate guanylyltransferase (EC 2.7.7.62); adenosylcobinamide kinase (EC 2.7.1.156). Genes: FCOL_05070 (G8X994)
  adenosylcob(III)inamide phosphate + GTP + H(+) = adenosylcob(III)inamide-GDP + diphosphate [RHEA:22712]
  adenosylcob(III)inamide + GTP = adenosylcob(III)inamide phosphate + GDP + H(+) [RHEA:15765]
  adenosylcob(III)inamide + ATP = adenosylcob(III)inamide phosphate + ADP + H(+) [RHEA:15769]
Step 7 of 7: adenosylcobinamide-GDP ribazoletransferase (EC 2.7.8.26). Genes: cobS (FCOL_05055, G8X8K4)
  alpha-ribazole + adenosylcob(III)inamide-GDP = adenosylcob(III)alamin + GMP + H(+) [RHEA:16049]
  alpha-ribazole 5'-phosphate + adenosylcob(III)inamide-GDP = adenosylcob(III)alamin 5'-phosphate + GMP + H(+) [RHEA:23560]

Not placed at a step:
Other members. Genes: FCOL_02410 (G8X4A4), FCOL_02420 (G8X4A6), FCOL_02430 (G8X4A8), FCOL_02435 (G8X4A9), cobD (FCOL_02465, G8X4B5), cobQ (FCOL_02475, G8X4B7)
